Lipopolysaccharide biosynthesis in Chromobacterium violaceum

Class: Bacterial outer membrane biogenesis. Proteins placed by automatic annotation (unreviewed entries).

Member: 3-deoxy-8-phosphooctulonate synthase (EC 2.5.1.55). Genes: kdsA (CBW21_16875, A0A202B678)
  D-arabinose 5-phosphate + phosphoenolpyruvate + H2O = 3-deoxy-alpha-D-manno-2-octulosonate-8-phosphate + phosphate [RHEA:14053]
